Redox homeostasis > glutathione-based redox regulation > glutathione S-transferase activities > class theta glutathione S-transferase
Marchantia polymorpha, MapMan bin assignment (MapMan store resource 538)

Identifier: 10.3.3.2
Parent bin: Redox homeostasis > glutathione-based redox regulation > glutathione S-transferase activities

Genes assigned to this bin (2):
- mapoly0019s0042
- mapoly0020s0134
